One subsystem of eciYali_batch (ecModels, model), a genome-scale metabolic model of Yarrowia lipolytica CLIB122: 157 reactions and 18 genes.

1. acetyl-CoA C-acyltransferase (palmitoyl-CoA) (No1)
   3-oxooctadecanoyl-CoA [peroxisome] + coenzyme A [peroxisome] + 1.8769e-05 prot_Q05493 [cytoplasm] -> acetyl-CoA [peroxisome] + palmitoyl-CoA [peroxisome]
   Genes: YALI0E18568g

2. fatty-acid--CoA ligase (hexadecanoate) (reversible), EC 6.2.1.3
   AMP + palmitoyl-CoA + diphosphate -> ATP + coenzyme A + palmitate  (peroxisome)
   Genes: YALI0E16016g
   Note: Reaction included due to orthology with S. cerevisiae gene

3. fatty-acid--CoA ligase (hexadecanoate), EC 6.2.1.3
   ATP + coenzyme A + palmitate -> AMP + palmitoyl-CoA + diphosphate  (peroxisome)
   Genes: YALI0E16016g
   Note: Reaction included due to orthology with S. cerevisiae gene

4. acyl-CoA oxidase (hexadecanoyl-CoA) (No1)
   oxygen [peroxisome] + palmitoyl-CoA [peroxisome] + 3.5613e-06 prot_O74936 [cytoplasm] -> hexadec-2-enoyl-CoA [peroxisome] + hydrogen peroxide [peroxisome]
   Genes: YALI0D24750g

5. acetyl-CoA C-acyltransferase (tetracosanoyl-CoA) (No1)
   3-oxohexacosanoyl-CoA [peroxisome] + coenzyme A [peroxisome] + 1.8769e-05 prot_Q05493 [cytoplasm] -> acetyl-CoA [peroxisome] + tetracosanoyl-CoA [peroxisome]
   Genes: YALI0E18568g

6. acyl-CoA oxidase (tetracosanoyl-CoA) (arm)
   oxygen + tetracosanoyl-CoA -> pmet_y002241  (peroxisome)
   Genes: YALI0E32835g or YALI0E06567g or YALI0D24750g or YALI0C23859g or YALI0E27654g or YALI0F10857g

7. acyl-CoA oxidase (tetracosanoyl-CoA) (No1)
   3.2337e-05 prot_O74934 [cytoplasm] + pmet_y002241 [peroxisome] -> hydrogen peroxide [peroxisome] + trans-tetracos-2-enoyl-CoA [peroxisome]
   Genes: YALI0E32835g

8. acyl-CoA oxidase (tetracosanoyl-CoA) (No2)
   3.2337e-05 prot_O74936 [cytoplasm] + pmet_y002241 [peroxisome] -> hydrogen peroxide [peroxisome] + trans-tetracos-2-enoyl-CoA [peroxisome]
   Genes: YALI0D24750g

9. acyl-CoA oxidase (tetracosanoyl-CoA) (No3)
   3.2337e-05 prot_O74935 [cytoplasm] + pmet_y002241 [peroxisome] -> hydrogen peroxide [peroxisome] + trans-tetracos-2-enoyl-CoA [peroxisome]

10. acetyl-CoA C-acyltransferase (myristoyl-CoA) (No1)
   3-oxopalmitoyl-CoA [peroxisome] + coenzyme A [peroxisome] + 1.8769e-05 prot_Q05493 [cytoplasm] -> acetyl-CoA [peroxisome] + myristoyl-CoA [peroxisome]
   Genes: YALI0E18568g

11. fatty-acid--CoA ligase (tetradecanoate) (reversible), EC 6.2.1.3
   AMP + myristoyl-CoA + diphosphate -> ATP + coenzyme A + myristate  (peroxisome)
   Genes: YALI0E16016g
   Note: Reaction included due to orthology with S. cerevisiae gene

12. fatty-acid--CoA ligase (tetradecanoate), EC 6.2.1.3
   ATP + coenzyme A + myristate -> AMP + myristoyl-CoA + diphosphate  (peroxisome)
   Genes: YALI0E16016g
   Note: Reaction included due to orthology with S. cerevisiae gene

13. acyl-CoA oxidase (tetradecanoyl-CoA) (No1)
   myristoyl-CoA [peroxisome] + oxygen [peroxisome] + 3.2337e-05 prot_O74936 [cytoplasm] -> hydrogen peroxide [peroxisome] + trans-tetradec-2-enoyl-CoA [peroxisome]
   Genes: YALI0D24750g

14. acetyl-CoA C-acetyltransferase (No1)
   2 acetyl-CoA + 3.0864e-07 prot_Q6L8K7 -> acetoacetyl-CoA + coenzyme A  (cytoplasm)
   Genes: YALI0E11099g

15. acetyl-CoA C-acetyltransferase (No1)
   2 acetyl-CoA [mitochondrion] + 3.0864e-07 prot_Q6L8K7 [cytoplasm] -> acetoacetyl-CoA [mitochondrion] + coenzyme A [mitochondrion]
   Genes: YALI0E11099g

16. acetyl-CoA C-acyltransferase (lauroyl-CoA) (No1)
   3-oxotetradecanoyl-CoA [peroxisome] + coenzyme A [peroxisome] + 1.8769e-05 prot_Q05493 [cytoplasm] -> acetyl-CoA [peroxisome] + lauroyl-CoA [peroxisome]
   Genes: YALI0E18568g

17. fatty-acid--CoA ligase (dodecanoate) (reversible), EC 6.2.1.3
   AMP + lauroyl-CoA + diphosphate -> ATP + coenzyme A + laurate  (peroxisome)
   Genes: YALI0E16016g
   Note: Reaction included due to orthology with S. cerevisiae gene

18. fatty-acid--CoA ligase (dodecanoate), EC 6.2.1.3
   ATP + coenzyme A + laurate -> AMP + lauroyl-CoA + diphosphate  (peroxisome)
   Genes: YALI0E16016g
   Note: Reaction included due to orthology with S. cerevisiae gene

19. acyl-CoA oxidase (dodecanoyl-CoA) (No1)
   lauroyl-CoA [peroxisome] + oxygen [peroxisome] + 3.2337e-05 prot_O74936 [cytoplasm] -> hydrogen peroxide [peroxisome] + trans-dodec-2-enoyl-CoA [peroxisome]
   Genes: YALI0D24750g

20. acetyl-CoA C-acyltransferase (octanoyl-CoA) (No1)
   3-oxodecanoyl-CoA [peroxisome] + coenzyme A [peroxisome] + 1.8769e-05 prot_Q05493 [cytoplasm] -> acetyl-CoA [peroxisome] + octanoyl-CoA [peroxisome]
   Genes: YALI0E18568g

21. fatty-acid--CoA ligase (octanoate) (reversible), EC 6.2.1.3
   AMP + octanoyl-CoA + diphosphate -> ATP + coenzyme A + octanoate  (peroxisome)
   Genes: YALI0E16016g
   Note: Reaction included due to orthology with S. cerevisiae gene

22. fatty-acid--CoA ligase (octanoate), EC 6.2.1.3
   ATP + coenzyme A + octanoate -> AMP + octanoyl-CoA + diphosphate  (peroxisome)
   Genes: YALI0E16016g
   Note: Reaction included due to orthology with S. cerevisiae gene

23. acyl-CoA oxidase (octanoyl-CoA) (No1)
   octanoyl-CoA [peroxisome] + oxygen [peroxisome] + 8.0051e-05 prot_O74936 [cytoplasm] -> hydrogen peroxide [peroxisome] + trans-oct-2-enoyl-CoA [peroxisome]
   Genes: YALI0D24750g

24. acetyl-CoA C-acyltransferase (decanoyl-CoA) (No1)
   3-oxolauroyl-CoA [peroxisome] + coenzyme A [peroxisome] + 1.8769e-05 prot_Q05493 [cytoplasm] -> acetyl-CoA [peroxisome] + decanoyl-CoA [peroxisome]
   Genes: YALI0E18568g

25. fatty-acid--CoA ligase (decanoate) (reversible), EC 6.2.1.3
   AMP + decanoyl-CoA + diphosphate -> ATP + coenzyme A + decanoate  (peroxisome)
   Genes: YALI0E16016g
   Note: Reaction included due to orthology with S. cerevisiae gene

26. fatty-acid--CoA ligase (decanoate), EC 6.2.1.3
   ATP + coenzyme A + decanoate -> AMP + decanoyl-CoA + diphosphate  (peroxisome)
   Genes: YALI0E16016g
   Note: Reaction included due to orthology with S. cerevisiae gene

27. acyl-CoA oxidase (decanoyl-CoA) (No1)
   decanoyl-CoA [peroxisome] + oxygen [peroxisome] + 0.00018155 prot_O74936 [cytoplasm] -> hydrogen peroxide [peroxisome] + trans-dec-2-enoyl-CoA [peroxisome]
   Genes: YALI0D24750g

28. acyl-CoA oxidase (hexacosanoyl-CoA) (No1)
   hexacosanoyl-CoA [peroxisome] + oxygen [peroxisome] + 3.2337e-05 prot_O74936 [cytoplasm] -> hydrogen peroxide [peroxisome] + trans-hexacos-2-enoyl-CoA [peroxisome]
   Genes: YALI0D24750g

29. mitochondrial alcohol dehydrogenase (No1)
   acetaldehyde [mitochondrion] + H+ [mitochondrion] + NADH [mitochondrion] + 9.8155e-07 prot_F2Z678 [cytoplasm] -> ethanol [mitochondrion] + NAD [mitochondrion]

30. aldehyde dehydrogenase (2-methylbutanol, NAD) (No1)
   2-methylbutanal + H+ + NADH + 3.1281e-05 prot_F2Z678 -> 2-methylbutanol + NAD  (cytoplasm)

31. aldehyde dehydrogenase (2-methylbutanol, NAD) (No1)
   2-methylbutanal [mitochondrion] + H+ [mitochondrion] + NADH [mitochondrion] + 3.1281e-05 prot_F2Z678 [cytoplasm] -> 2-methylbutanol [mitochondrion] + NAD [mitochondrion]

32. aldehyde dehydrogenase (2-phenylethanol, NAD) (No1)
   H+ + NADH + phenylacetaldehyde + 3.1281e-05 prot_F2Z678 -> 2-phenylethanol + NAD  (cytoplasm)

33. aldehyde dehydrogenase (2-phenylethanol, NAD) (No1)
   H+ [mitochondrion] + NADH [mitochondrion] + phenylacetaldehyde [mitochondrion] + 3.1281e-05 prot_F2Z678 [cytoplasm] -> 2-phenylethanol [mitochondrion] + NAD [mitochondrion]

34. aldehyde dehydrogenase (acetylaldehyde, NAD) (arm)
   acetaldehyde + H2O + NAD -> pmet_y000174  (mitochondrion)
   Genes: YALI0C03025g or YALI0D07942g or YALI0E00264g or YALI0F04444g

35. aldehyde dehydrogenase (acetylaldehyde, NAD) (No1)
   1.41e-05 prot_Q6CD79 [cytoplasm] + pmet_y000174 [mitochondrion] -> acetate [mitochondrion] + 2 H+ [mitochondrion] + NADH [mitochondrion]
   Genes: YALI0C03025g

36. aldehyde dehydrogenase (acetylaldehyde, NAD) (No2)
   7.7375e-06 prot_Q6C9V7 [cytoplasm] + pmet_y000174 [mitochondrion] -> acetate [mitochondrion] + 2 H+ [mitochondrion] + NADH [mitochondrion]
   Genes: YALI0D07942g

37. aldehyde dehydrogenase (acetylaldehyde, NAD) (No3)
   1.41e-05 prot_Q6C7J6 [cytoplasm] + pmet_y000174 [mitochondrion] -> acetate [mitochondrion] + 2 H+ [mitochondrion] + NADH [mitochondrion]
   Genes: YALI0E00264g

38. aldehyde dehydrogenase (acetylaldehyde, NAD) (No4)
   7.7375e-06 prot_Q6C2W9 [cytoplasm] + pmet_y000174 [mitochondrion] -> acetate [mitochondrion] + 2 H+ [mitochondrion] + NADH [mitochondrion]
   Genes: YALI0F04444g

39. aldehyde dehydrogenase (acetylaldehyde, NADP) (arm)
   acetaldehyde + H2O + NADP(+) -> pmet_y000175  (mitochondrion)
   Genes: YALI0C03025g or YALI0D07942g or YALI0E00264g or YALI0F04444g

40. aldehyde dehydrogenase (acetylaldehyde, NADP) (No1)
   1.41e-05 prot_Q6CD79 [cytoplasm] + pmet_y000175 [mitochondrion] -> acetate [mitochondrion] + 2 H+ [mitochondrion] + NADPH [mitochondrion]
   Genes: YALI0C03025g

41. aldehyde dehydrogenase (acetylaldehyde, NADP) (No2)
   7.7375e-06 prot_Q6C9V7 [cytoplasm] + pmet_y000175 [mitochondrion] -> acetate [mitochondrion] + 2 H+ [mitochondrion] + NADPH [mitochondrion]
   Genes: YALI0D07942g

42. aldehyde dehydrogenase (acetylaldehyde, NADP) (No3)
   1.41e-05 prot_Q6C7J6 [cytoplasm] + pmet_y000175 [mitochondrion] -> acetate [mitochondrion] + 2 H+ [mitochondrion] + NADPH [mitochondrion]
   Genes: YALI0E00264g

43. aldehyde dehydrogenase (acetylaldehyde, NADP) (No4)
   7.7375e-06 prot_Q6C2W9 [cytoplasm] + pmet_y000175 [mitochondrion] -> acetate [mitochondrion] + 2 H+ [mitochondrion] + NADPH [mitochondrion]
   Genes: YALI0F04444g

44. aldehyde dehydrogenase (indole-3-acetaldehyde, NAD) (arm)
   H2O + indol-3-ylacetaldehyde + NAD -> pmet_y000176  (mitochondrion)
   Genes: YALI0C03025g or YALI0D07942g or YALI0E00264g or YALI0F04444g

45. aldehyde dehydrogenase (indole-3-acetaldehyde, NAD) (No1)
   4.1152e-06 prot_Q6CD79 [cytoplasm] + pmet_y000176 [mitochondrion] -> 2 H+ [mitochondrion] + indole-3-acetate [mitochondrion] + NADH [mitochondrion]
   Genes: YALI0C03025g

46. aldehyde dehydrogenase (indole-3-acetaldehyde, NAD) (No2)
   5.2411e-06 prot_Q6C9V7 [cytoplasm] + pmet_y000176 [mitochondrion] -> 2 H+ [mitochondrion] + indole-3-acetate [mitochondrion] + NADH [mitochondrion]
   Genes: YALI0D07942g

47. aldehyde dehydrogenase (indole-3-acetaldehyde, NAD) (No3)
   4.1152e-06 prot_Q6C7J6 [cytoplasm] + pmet_y000176 [mitochondrion] -> 2 H+ [mitochondrion] + indole-3-acetate [mitochondrion] + NADH [mitochondrion]
   Genes: YALI0E00264g

48. aldehyde dehydrogenase (indole-3-acetaldehyde, NAD) (No4)
   5.2411e-06 prot_Q6C2W9 [cytoplasm] + pmet_y000176 [mitochondrion] -> 2 H+ [mitochondrion] + indole-3-acetate [mitochondrion] + NADH [mitochondrion]
   Genes: YALI0F04444g

49. aldehyde dehydrogenase (indole-3-acetaldehyde, NADP) (arm)
   H2O + indol-3-ylacetaldehyde + NADP(+) -> pmet_y000177  (cytoplasm)
   Genes: YALI0C03025g or YALI0D07942g or YALI0E00264g or YALI0F04444g

50. aldehyde dehydrogenase (indole-3-acetaldehyde, NADP) (No1)
   4.1152e-06 prot_Q6CD79 + pmet_y000177 -> 2 H+ + indole-3-acetate + NADPH  (cytoplasm)
   Genes: YALI0C03025g

51. aldehyde dehydrogenase (indole-3-acetaldehyde, NADP) (No2)
   5.2411e-06 prot_Q6C9V7 + pmet_y000177 -> 2 H+ + indole-3-acetate + NADPH  (cytoplasm)
   Genes: YALI0D07942g

52. aldehyde dehydrogenase (indole-3-acetaldehyde, NADP) (No3)
   4.1152e-06 prot_Q6C7J6 + pmet_y000177 -> 2 H+ + indole-3-acetate + NADPH  (cytoplasm)
   Genes: YALI0E00264g

53. aldehyde dehydrogenase (indole-3-acetaldehyde, NADP) (No4)
   5.2411e-06 prot_Q6C2W9 + pmet_y000177 -> 2 H+ + indole-3-acetate + NADPH  (cytoplasm)
   Genes: YALI0F04444g

54. aldehyde dehydrogenase (indole-3-acetaldehyde, NADP) (arm)
   H2O + indol-3-ylacetaldehyde + NADP(+) -> pmet_y000178  (mitochondrion)
   Genes: YALI0C03025g or YALI0D07942g or YALI0E00264g or YALI0F04444g

55. aldehyde dehydrogenase (indole-3-acetaldehyde, NADP) (No1)
   4.1152e-06 prot_Q6CD79 [cytoplasm] + pmet_y000178 [mitochondrion] -> 2 H+ [mitochondrion] + indole-3-acetate [mitochondrion] + NADPH [mitochondrion]
   Genes: YALI0C03025g

56. aldehyde dehydrogenase (indole-3-acetaldehyde, NADP) (No2)
   5.2411e-06 prot_Q6C9V7 [cytoplasm] + pmet_y000178 [mitochondrion] -> 2 H+ [mitochondrion] + indole-3-acetate [mitochondrion] + NADPH [mitochondrion]
   Genes: YALI0D07942g

57. aldehyde dehydrogenase (indole-3-acetaldehyde, NADP) (No3)
   4.1152e-06 prot_Q6C7J6 [cytoplasm] + pmet_y000178 [mitochondrion] -> 2 H+ [mitochondrion] + indole-3-acetate [mitochondrion] + NADPH [mitochondrion]
   Genes: YALI0E00264g

58. aldehyde dehydrogenase (indole-3-acetaldehyde, NADP) (No4)
   5.2411e-06 prot_Q6C2W9 [cytoplasm] + pmet_y000178 [mitochondrion] -> 2 H+ [mitochondrion] + indole-3-acetate [mitochondrion] + NADPH [mitochondrion]
   Genes: YALI0F04444g

59. aldehyde dehydrogenase (isoamyl alcohol, NAD) (No1)
   3-methylbutanal + H+ + NADH + 3.1281e-05 prot_F2Z678 -> isoamylol + NAD  (cytoplasm)

60. aldehyde dehydrogenase (isoamyl alcohol, NAD) (No1)
   3-methylbutanal [mitochondrion] + H+ [mitochondrion] + NADH [mitochondrion] + 3.1281e-05 prot_F2Z678 [cytoplasm] -> isoamylol [mitochondrion] + NAD [mitochondrion]

61. aldehyde dehydrogenase (isobutyl alcohol, NAD) (No1)
   H+ + isobutyraldehyde + NADH + 3.1281e-05 prot_F2Z678 -> isobutanol + NAD  (cytoplasm)

62. aldehyde dehydrogenase (isobutyl alcohol, NAD) (No1)
   H+ [mitochondrion] + isobutyraldehyde [mitochondrion] + NADH [mitochondrion] + 3.1281e-05 prot_F2Z678 [cytoplasm] -> isobutanol [mitochondrion] + NAD [mitochondrion]

63. aldehyde dehydrogenase (tryptophol, NAD) (No1)
   H+ + indol-3-ylacetaldehyde + NADH + 3.1281e-05 prot_F2Z678 -> NAD + tryptophol  (cytoplasm)

64. aldehyde dehydrogenase (tryptophol, NAD) (No1)
   H+ [mitochondrion] + indol-3-ylacetaldehyde [mitochondrion] + NADH [mitochondrion] + 3.1281e-05 prot_F2Z678 [cytoplasm] -> NAD [mitochondrion] + tryptophol [mitochondrion]

65. Aminobutyraldehyde dehydrogenase (arm)
   4-aminobutanal + H2O + NAD -> pmet_y000201  (mitochondrion)
   Genes: YALI0C03025g or YALI0D07942g or YALI0E00264g or YALI0F04444g

66. Aminobutyraldehyde dehydrogenase (No1)
   4.1152e-06 prot_Q6CD79 [cytoplasm] + pmet_y000201 [mitochondrion] -> gamma-aminobutyrate [mitochondrion] + 2 H+ [mitochondrion] + NADH [mitochondrion]
   Genes: YALI0C03025g

67. Aminobutyraldehyde dehydrogenase (No2)
   5.2411e-06 prot_Q6C9V7 [cytoplasm] + pmet_y000201 [mitochondrion] -> gamma-aminobutyrate [mitochondrion] + 2 H+ [mitochondrion] + NADH [mitochondrion]
   Genes: YALI0D07942g

68. Aminobutyraldehyde dehydrogenase (No3)
   4.1152e-06 prot_Q6C7J6 [cytoplasm] + pmet_y000201 [mitochondrion] -> gamma-aminobutyrate [mitochondrion] + 2 H+ [mitochondrion] + NADH [mitochondrion]
   Genes: YALI0E00264g

69. Aminobutyraldehyde dehydrogenase (No4)
   5.2411e-06 prot_Q6C2W9 [cytoplasm] + pmet_y000201 [mitochondrion] -> gamma-aminobutyrate [mitochondrion] + 2 H+ [mitochondrion] + NADH [mitochondrion]
   Genes: YALI0F04444g

70. formaldehyde dehydrogenase (No1)
   formaldehyde + glutathione + NAD + 0.00021701 prot_Q6C297 -> H+ + NADH + S-formylglutathione  (cytoplasm)
   Genes: YALI0F09603g

71. acyl-CoA oxidase (palmitoleoyl-CoA) (arm)
   oxygen + palmitoleoyl-CoA -> pmet_y002242  (peroxisome)
   Genes: YALI0E32835g or YALI0E06567g or YALI0D24750g or YALI0C23859g or YALI0E27654g or YALI0F10857g

72. acyl-CoA oxidase (palmitoleoyl-CoA) (No1)
   3.2337e-05 prot_O74934 [cytoplasm] + pmet_y002242 [peroxisome] -> hydrogen peroxide [peroxisome] + trans-2,cis-9-hexadecadienoyl-CoA [peroxisome]
   Genes: YALI0E32835g

73. acyl-CoA oxidase (palmitoleoyl-CoA) (No2)
   3.2337e-05 prot_O74936 [cytoplasm] + pmet_y002242 [peroxisome] -> hydrogen peroxide [peroxisome] + trans-2,cis-9-hexadecadienoyl-CoA [peroxisome]
   Genes: YALI0D24750g

74. acyl-CoA oxidase (palmitoleoyl-CoA) (No3)
   3.2337e-05 prot_O74935 [cytoplasm] + pmet_y002242 [peroxisome] -> hydrogen peroxide [peroxisome] + trans-2,cis-9-hexadecadienoyl-CoA [peroxisome]

75. acyl-CoA oxidase (oleoyl-CoA) (arm)
   oleoyl-CoA + oxygen -> pmet_y002245  (peroxisome)
   Genes: YALI0E32835g or YALI0E06567g or YALI0D24750g or YALI0C23859g or YALI0E27654g or YALI0F10857g

76. acyl-CoA oxidase (oleoyl-CoA) (No1)
   3.2337e-05 prot_O74934 [cytoplasm] + pmet_y002245 [peroxisome] -> hydrogen peroxide [peroxisome] + trans-2,cis-9-octadecadienoyl-CoA [peroxisome]
   Genes: YALI0E32835g

77. acyl-CoA oxidase (oleoyl-CoA) (No2)
   3.2337e-05 prot_O74936 [cytoplasm] + pmet_y002245 [peroxisome] -> hydrogen peroxide [peroxisome] + trans-2,cis-9-octadecadienoyl-CoA [peroxisome]
   Genes: YALI0D24750g

78. acyl-CoA oxidase (oleoyl-CoA) (No3)
   3.2337e-05 prot_O74935 [cytoplasm] + pmet_y002245 [peroxisome] -> hydrogen peroxide [peroxisome] + trans-2,cis-9-octadecadienoyl-CoA [peroxisome]

79. acetyl-CoA C-acyltransferase (acetyl-CoA) (No1)
   coenzyme A [peroxisome] + acetoacetyl-CoA [peroxisome] + 1.8769e-05 prot_Q05493 [cytoplasm] -> 2 acetyl-CoA [peroxisome]
   Genes: YALI0E18568g

80. acetyl-CoA C-acyltransferase (butanoyl-CoA) (No1)
   coenzyme A [peroxisome] + 3-oxohexanoyl-CoA [peroxisome] + 1.8769e-05 prot_Q05493 [cytoplasm] -> acetyl-CoA [peroxisome] + butanoyl-CoA [peroxisome]
   Genes: YALI0E18568g

81. acyl-CoA oxidase (butanoyl-CoA) (No1)
   oxygen [peroxisome] + butanoyl-CoA [peroxisome] + 3.2337e-05 prot_O74936 [cytoplasm] -> hydrogen peroxide [peroxisome] + trans-but-2-enoyl-CoA [peroxisome]
   Genes: YALI0D24750g

82. acetyl-CoA C-acyltransferase (hexanoyl-CoA) (No1)
   coenzyme A [peroxisome] + 3-oxooctanoyl-CoA [peroxisome] + 1.8769e-05 prot_Q05493 [cytoplasm] -> acetyl-CoA [peroxisome] + hexanoyl-CoA [peroxisome]
   Genes: YALI0E18568g

83. acyl-CoA oxidase (hexanoyl-CoA) (No1)
   oxygen [peroxisome] + hexanoyl-CoA [peroxisome] + 3.2337e-05 prot_O74936 [cytoplasm] -> hydrogen peroxide [peroxisome] + trans-hex-2-enoyl-CoA [peroxisome]
   Genes: YALI0D24750g

84. acetyl-CoA C-acyltransferase (stearoyl-CoA) (No1)
   coenzyme A [peroxisome] + 3-oxoicosanoyl-CoA [peroxisome] + 1.8769e-05 prot_Q05493 [cytoplasm] -> acetyl-CoA [peroxisome] + stearoyl-CoA [peroxisome]
   Genes: YALI0E18568g

85. acyl-CoA oxidase (octadecanoyl-CoA) (No1)
   oxygen [peroxisome] + stearoyl-CoA [peroxisome] + 3.2337e-05 prot_O74936 [cytoplasm] -> hydrogen peroxide [peroxisome] + trans-octadec-2-enoyl-CoA [peroxisome]
   Genes: YALI0D24750g

86. acetyl-CoA C-acyltransferase (icosanoyl-CoA) (No1)
   coenzyme A [peroxisome] + 3-oxodocosanoyl-CoA [peroxisome] + 1.8769e-05 prot_Q05493 [cytoplasm] -> acetyl-CoA [peroxisome] + icosanoyl-CoA [peroxisome]
   Genes: YALI0E18568g

87. acyl-CoA oxidase (icosanoyl-CoA) (arm)
   oxygen + icosanoyl-CoA -> pmet_y002239  (peroxisome)
   Genes: YALI0E32835g or YALI0E06567g or YALI0D24750g or YALI0C23859g or YALI0E27654g or YALI0F10857g

88. acyl-CoA oxidase (icosanoyl-CoA) (No1)
   3.2337e-05 prot_O74934 [cytoplasm] + pmet_y002239 [peroxisome] -> hydrogen peroxide [peroxisome] + trans-icos-2-enoyl-CoA [peroxisome]
   Genes: YALI0E32835g

89. acyl-CoA oxidase (icosanoyl-CoA) (No2)
   3.2337e-05 prot_O74936 [cytoplasm] + pmet_y002239 [peroxisome] -> hydrogen peroxide [peroxisome] + trans-icos-2-enoyl-CoA [peroxisome]
   Genes: YALI0D24750g

90. acyl-CoA oxidase (icosanoyl-CoA) (No3)
   3.2337e-05 prot_O74935 [cytoplasm] + pmet_y002239 [peroxisome] -> hydrogen peroxide [peroxisome] + trans-icos-2-enoyl-CoA [peroxisome]

91. acetyl-CoA C-acyltransferase (docosanoyl-CoA) (No1)
   coenzyme A [peroxisome] + 3-oxotetracosanoyl-CoA [peroxisome] + 1.8769e-05 prot_Q05493 [cytoplasm] -> acetyl-CoA [peroxisome] + docosanoyl-CoA [peroxisome]
   Genes: YALI0E18568g

92. acyl-CoA oxidase (docosanoyl-CoA) (arm)
   oxygen + docosanoyl-CoA -> pmet_y002240  (peroxisome)
   Genes: YALI0E32835g or YALI0E06567g or YALI0D24750g or YALI0C23859g or YALI0E27654g or YALI0F10857g

93. acyl-CoA oxidase (docosanoyl-CoA) (No1)
   3.2337e-05 prot_O74934 [cytoplasm] + pmet_y002240 [peroxisome] -> hydrogen peroxide [peroxisome] + trans-docos-2-enoyl-CoA [peroxisome]
   Genes: YALI0E32835g

94. acyl-CoA oxidase (docosanoyl-CoA) (No2)
   3.2337e-05 prot_O74936 [cytoplasm] + pmet_y002240 [peroxisome] -> hydrogen peroxide [peroxisome] + trans-docos-2-enoyl-CoA [peroxisome]
   Genes: YALI0D24750g

95. acyl-CoA oxidase (docosanoyl-CoA) (No3)
   3.2337e-05 prot_O74935 [cytoplasm] + pmet_y002240 [peroxisome] -> hydrogen peroxide [peroxisome] + trans-docos-2-enoyl-CoA [peroxisome]

96. acetyl-CoA C-acyltransferase (cis-tetradec-7-enoyl-CoA) (No1)
   coenzyme A [peroxisome] + 3-oxo-cis-hexadec-9-enoyl-CoA [peroxisome] + 1.8769e-05 prot_Q05493 [cytoplasm] -> acetyl-CoA [peroxisome] + cis-tetradec-7-enoyl-CoA [peroxisome]
   Genes: YALI0E18568g

97. acyl-CoA oxidase (cis-tetradec-7-enoyl-CoA) (arm)
   oxygen + cis-tetradec-7-enoyl-CoA -> pmet_y002243  (peroxisome)
   Genes: YALI0E32835g or YALI0E06567g or YALI0D24750g or YALI0C23859g or YALI0E27654g or YALI0F10857g

98. acyl-CoA oxidase (cis-tetradec-7-enoyl-CoA) (No1)
   3.2337e-05 prot_O74934 [cytoplasm] + pmet_y002243 [peroxisome] -> hydrogen peroxide [peroxisome] + trans-2,cis-7-tetradecadienoyl-CoA [peroxisome]
   Genes: YALI0E32835g

99. acyl-CoA oxidase (cis-tetradec-7-enoyl-CoA) (No2)
   3.2337e-05 prot_O74936 [cytoplasm] + pmet_y002243 [peroxisome] -> hydrogen peroxide [peroxisome] + trans-2,cis-7-tetradecadienoyl-CoA [peroxisome]
   Genes: YALI0D24750g

100. acyl-CoA oxidase (cis-tetradec-7-enoyl-CoA) (No3)
   3.2337e-05 prot_O74935 [cytoplasm] + pmet_y002243 [peroxisome] -> hydrogen peroxide [peroxisome] + trans-2,cis-7-tetradecadienoyl-CoA [peroxisome]

101. acetyl-CoA C-acyltransferase (cis-dodec-5-enoyl-CoA) (No1)
   coenzyme A [peroxisome] + 3-oxo-cis-tetradec-7-enoyl-CoA [peroxisome] + 1.8769e-05 prot_Q05493 [cytoplasm] -> acetyl-CoA [peroxisome] + cis-dodec-5-enoyl-CoA [peroxisome]
   Genes: YALI0E18568g

102. acyl-CoA oxidase (cis-dodec-5-enoyl-CoA) (arm)
   oxygen + cis-dodec-5-enoyl-CoA -> pmet_y002244  (peroxisome)
   Genes: YALI0E32835g or YALI0E06567g or YALI0D24750g or YALI0C23859g or YALI0E27654g or YALI0F10857g

103. acyl-CoA oxidase (cis-dodec-5-enoyl-CoA) (No1)
   3.2337e-05 prot_O74934 [cytoplasm] + pmet_y002244 [peroxisome] -> hydrogen peroxide [peroxisome] + trans-2,cis-5-dodecadienoyl-CoA [peroxisome]
   Genes: YALI0E32835g

104. acyl-CoA oxidase (cis-dodec-5-enoyl-CoA) (No2)
   3.2337e-05 prot_O74936 [cytoplasm] + pmet_y002244 [peroxisome] -> hydrogen peroxide [peroxisome] + trans-2,cis-5-dodecadienoyl-CoA [peroxisome]
   Genes: YALI0D24750g

105. acyl-CoA oxidase (cis-dodec-5-enoyl-CoA) (No3)
   3.2337e-05 prot_O74935 [cytoplasm] + pmet_y002244 [peroxisome] -> hydrogen peroxide [peroxisome] + trans-2,cis-5-dodecadienoyl-CoA [peroxisome]

106. acetyl-CoA C-acyltransferase (cis-dec-3-enoyl-CoA) (No1)
   coenzyme A [peroxisome] + 3-oxo-cis-dodec-5-enoyl-CoA [peroxisome] + 1.8769e-05 prot_Q05493 [cytoplasm] -> acetyl-CoA [peroxisome] + cis-dec-3-enoyl-CoA [peroxisome]
   Genes: YALI0E18568g

107. acetyl-CoA C-acyltransferase (cis-hexadec-7-enoyl-CoA) (No1)
   coenzyme A [peroxisome] + 3-oxo-cis-octadec-9-enoyl-CoA [peroxisome] + 1.8769e-05 prot_Q05493 [cytoplasm] -> acetyl-CoA [peroxisome] + cis-hexadec-7-enoyl-CoA [peroxisome]
   Genes: YALI0E18568g

108. acyl-CoA oxidase (cis-hexadec-7-enoyl-CoA) (arm)
   oxygen + cis-hexadec-7-enoyl-CoA -> pmet_y002246  (peroxisome)
   Genes: YALI0E32835g or YALI0E06567g or YALI0D24750g or YALI0C23859g or YALI0E27654g or YALI0F10857g

109. acyl-CoA oxidase (cis-hexadec-7-enoyl-CoA) (No1)
   3.2337e-05 prot_O74934 [cytoplasm] + pmet_y002246 [peroxisome] -> hydrogen peroxide [peroxisome] + trans-2,cis-7-hexadecadienoyl-CoA [peroxisome]
   Genes: YALI0E32835g

110. acyl-CoA oxidase (cis-hexadec-7-enoyl-CoA) (No2)
   3.2337e-05 prot_O74936 [cytoplasm] + pmet_y002246 [peroxisome] -> hydrogen peroxide [peroxisome] + trans-2,cis-7-hexadecadienoyl-CoA [peroxisome]
   Genes: YALI0D24750g

111. acyl-CoA oxidase (cis-hexadec-7-enoyl-CoA) (No3)
   3.2337e-05 prot_O74935 [cytoplasm] + pmet_y002246 [peroxisome] -> hydrogen peroxide [peroxisome] + trans-2,cis-7-hexadecadienoyl-CoA [peroxisome]

112. acetyl-CoA C-acyltransferase (cis-tetradec-5-enoyl-CoA) (No1)
   coenzyme A [peroxisome] + 3-oxo-cis-hexadec-7-enoyl-CoA [peroxisome] + 1.8769e-05 prot_Q05493 [cytoplasm] -> acetyl-CoA [peroxisome] + cis-tetradec-5-enoyl-CoA [peroxisome]
   Genes: YALI0E18568g

113. acyl-CoA oxidase (cis-tetradec-5-enoyl-CoA) (arm)
   oxygen + cis-tetradec-5-enoyl-CoA -> pmet_y002247  (peroxisome)
   Genes: YALI0E32835g or YALI0E06567g or YALI0D24750g or YALI0C23859g or YALI0E27654g or YALI0F10857g

114. acyl-CoA oxidase (cis-tetradec-5-enoyl-CoA) (No1)
   3.2337e-05 prot_O74934 [cytoplasm] + pmet_y002247 [peroxisome] -> hydrogen peroxide [peroxisome] + trans-2,cis-5-tetradecadienoyl-CoA [peroxisome]
   Genes: YALI0E32835g

115. acyl-CoA oxidase (cis-tetradec-5-enoyl-CoA) (No2)
   3.2337e-05 prot_O74936 [cytoplasm] + pmet_y002247 [peroxisome] -> hydrogen peroxide [peroxisome] + trans-2,cis-5-tetradecadienoyl-CoA [peroxisome]
   Genes: YALI0D24750g

116. acyl-CoA oxidase (cis-tetradec-5-enoyl-CoA) (No3)
   3.2337e-05 prot_O74935 [cytoplasm] + pmet_y002247 [peroxisome] -> hydrogen peroxide [peroxisome] + trans-2,cis-5-tetradecadienoyl-CoA [peroxisome]

117. acetyl-CoA C-acyltransferase (cis-dodec-3-enoyl-CoA) (No1)
   coenzyme A [peroxisome] + 3-oxo-cis-tetradec-5-enoyl-CoA [peroxisome] + 1.8769e-05 prot_Q05493 [cytoplasm] -> acetyl-CoA [peroxisome] + cis-dodec-3-enoyl-CoA [peroxisome]
   Genes: YALI0E18568g

118. glutaryl-CoA dehydrogenase (No1)
   FAD [mitochondrion] + glutaryl-CoA [mitochondrion] + 3.0899e-07 prot_Q6C8C6 [cytoplasm] + 3.0899e-07 prot_Q6C3M8 [cytoplasm] + 3.0899e-07 prot_Q6C5L8 [cytoplasm] -> carbon dioxide [mitochondrion] + FADH2 [mitochondrion] + crotonoyl-CoA [mitochondrion]
   Genes: YALI0E33517g and YALI0E16929g and YALI0D20768g

119. alcohol dehydrogenase (ethanol to acetaldehyde) (No1)
   ethanol + NAD + 3.1023e-07 prot_F2Z678 -> acetaldehyde + H+ + NADH  (cytoplasm)

120. aldehyde dehydrogenase (acetaldehyde, NADP) (arm)
   acetaldehyde + H2O + NADP(+) -> pmet_y000173  (cytoplasm)
   Genes: YALI0C03025g or YALI0D07942g or YALI0E00264g or YALI0F04444g

121. aldehyde dehydrogenase (acetaldehyde, NADP) (No1)
   1.41e-05 prot_Q6CD79 + pmet_y000173 -> acetate + 2 H+ + NADPH  (cytoplasm)
   Genes: YALI0C03025g

122. aldehyde dehydrogenase (acetaldehyde, NADP) (No2)
   7.7375e-06 prot_Q6C9V7 + pmet_y000173 -> acetate + 2 H+ + NADPH  (cytoplasm)
   Genes: YALI0D07942g

123. aldehyde dehydrogenase (acetaldehyde, NADP) (No3)
   1.41e-05 prot_Q6C7J6 + pmet_y000173 -> acetate + 2 H+ + NADPH  (cytoplasm)
   Genes: YALI0E00264g

124. aldehyde dehydrogenase (acetaldehyde, NADP) (No4)
   7.7375e-06 prot_Q6C2W9 + pmet_y000173 -> acetate + 2 H+ + NADPH  (cytoplasm)
   Genes: YALI0F04444g

125. alcohol dehydrogenase, (acetaldehyde to ethanol) (No1)
   acetaldehyde + H+ + NADH + 9.8155e-07 prot_F2Z678 -> ethanol + NAD  (cytoplasm)

126. fatty-acid--CoA ligase (dodecanoate), ER membrane (No1)
   coenzyme A [endoplasmic reticulum membrane] + ATP [endoplasmic reticulum membrane] + laurate [endoplasmic reticulum membrane] + 0.0095785 prot_Q6C8Q3 [cytoplasm] -> lauroyl-CoA [endoplasmic reticulum membrane] + AMP [endoplasmic reticulum membrane] + diphosphate [endoplasmic reticulum membrane]
   Genes: YALI0D17864g

127. fatty-acid--CoA ligase (dodecanoate), ER membrane (reversible) (No1)
   lauroyl-CoA [endoplasmic reticulum membrane] + AMP [endoplasmic reticulum membrane] + diphosphate [endoplasmic reticulum membrane] + 1.8372e-05 prot_Q6C8Q3 [cytoplasm] -> coenzyme A [endoplasmic reticulum membrane] + ATP [endoplasmic reticulum membrane] + laurate [endoplasmic reticulum membrane]
   Genes: YALI0D17864g

128. fatty-acid--CoA ligase (tetradecanoate), ER membrane (No1)
   coenzyme A [endoplasmic reticulum membrane] + ATP [endoplasmic reticulum membrane] + myristate [endoplasmic reticulum membrane] + 0.0095785 prot_Q6C8Q3 [cytoplasm] -> myristoyl-CoA [endoplasmic reticulum membrane] + AMP [endoplasmic reticulum membrane] + diphosphate [endoplasmic reticulum membrane]
   Genes: YALI0D17864g

129. fatty-acid--CoA ligase (tetradecanoate), ER membrane (reversible) (No1)
   myristoyl-CoA [endoplasmic reticulum membrane] + AMP [endoplasmic reticulum membrane] + diphosphate [endoplasmic reticulum membrane] + 1.8372e-05 prot_Q6C8Q3 [cytoplasm] -> coenzyme A [endoplasmic reticulum membrane] + ATP [endoplasmic reticulum membrane] + myristate [endoplasmic reticulum membrane]
   Genes: YALI0D17864g

130. fatty-acid--CoA ligase (hexadecanoate), ER membrane (No1)
   coenzyme A [endoplasmic reticulum membrane] + ATP [endoplasmic reticulum membrane] + palmitate [endoplasmic reticulum membrane] + 0.0095785 prot_Q6C8Q3 [cytoplasm] -> palmitoyl-CoA [endoplasmic reticulum membrane] + AMP [endoplasmic reticulum membrane] + diphosphate [endoplasmic reticulum membrane]
   Genes: YALI0D17864g

131. fatty-acid--CoA ligase (hexadecanoate), ER membrane (reversible) (No1)
   palmitoyl-CoA [endoplasmic reticulum membrane] + AMP [endoplasmic reticulum membrane] + diphosphate [endoplasmic reticulum membrane] + 1.8372e-05 prot_Q6C8Q3 [cytoplasm] -> coenzyme A [endoplasmic reticulum membrane] + ATP [endoplasmic reticulum membrane] + palmitate [endoplasmic reticulum membrane]
   Genes: YALI0D17864g

132. fatty-acid--CoA ligase (hexadecenoate), ER membrane (No1)
   coenzyme A [endoplasmic reticulum membrane] + ATP [endoplasmic reticulum membrane] + palmitoleate [endoplasmic reticulum membrane] + 0.0095785 prot_Q6C8Q3 [cytoplasm] -> palmitoleoyl-CoA [endoplasmic reticulum membrane] + AMP [endoplasmic reticulum membrane] + diphosphate [endoplasmic reticulum membrane]
   Genes: YALI0D17864g

133. fatty-acid--CoA ligase (hexadecenoate), ER membrane (reversible) (No1)
   palmitoleoyl-CoA [endoplasmic reticulum membrane] + AMP [endoplasmic reticulum membrane] + diphosphate [endoplasmic reticulum membrane] + 1.8372e-05 prot_Q6C8Q3 [cytoplasm] -> coenzyme A [endoplasmic reticulum membrane] + ATP [endoplasmic reticulum membrane] + palmitoleate [endoplasmic reticulum membrane]
   Genes: YALI0D17864g

134. fatty-acid--CoA ligase (octadecanoate), ER membrane (No1)
   coenzyme A [endoplasmic reticulum membrane] + ATP [endoplasmic reticulum membrane] + stearate [endoplasmic reticulum membrane] + 0.0095785 prot_Q6C8Q3 [cytoplasm] -> stearoyl-CoA [endoplasmic reticulum membrane] + AMP [endoplasmic reticulum membrane] + diphosphate [endoplasmic reticulum membrane]
   Genes: YALI0D17864g

135. fatty-acid--CoA ligase (octadecanoate), ER membrane (reversible) (No1)
   stearoyl-CoA [endoplasmic reticulum membrane] + AMP [endoplasmic reticulum membrane] + diphosphate [endoplasmic reticulum membrane] + 1.8372e-05 prot_Q6C8Q3 [cytoplasm] -> coenzyme A [endoplasmic reticulum membrane] + ATP [endoplasmic reticulum membrane] + stearate [endoplasmic reticulum membrane]
   Genes: YALI0D17864g

136. fatty-acid--CoA ligase (octadecenoate), ER membrane (No1)
   coenzyme A [endoplasmic reticulum membrane] + ATP [endoplasmic reticulum membrane] + oleate [endoplasmic reticulum membrane] + 0.0095785 prot_Q6C8Q3 [cytoplasm] -> oleoyl-CoA [endoplasmic reticulum membrane] + AMP [endoplasmic reticulum membrane] + diphosphate [endoplasmic reticulum membrane]
   Genes: YALI0D17864g

137. fatty-acid--CoA ligase (octadecenoate), ER membrane (reversible) (No1)
   oleoyl-CoA [endoplasmic reticulum membrane] + AMP [endoplasmic reticulum membrane] + diphosphate [endoplasmic reticulum membrane] + 1.8372e-05 prot_Q6C8Q3 [cytoplasm] -> coenzyme A [endoplasmic reticulum membrane] + ATP [endoplasmic reticulum membrane] + oleate [endoplasmic reticulum membrane]
   Genes: YALI0D17864g

138. fatty-acid--CoA ligase (dodecanoate), lipid particle (No1)
   coenzyme A [lipid particle] + ATP [lipid particle] + laurate [lipid particle] + 0.0095785 prot_Q6C8Q3 [cytoplasm] -> diphosphate [lipid particle] + AMP [lipid particle] + lauroyl-CoA [lipid particle]
   Genes: YALI0D17864g

139. fatty-acid--CoA ligase (dodecanoate), lipid particle (reversible) (No1)
   diphosphate [lipid particle] + AMP [lipid particle] + lauroyl-CoA [lipid particle] + 1.8372e-05 prot_Q6C8Q3 [cytoplasm] -> coenzyme A [lipid particle] + ATP [lipid particle] + laurate [lipid particle]
   Genes: YALI0D17864g

140. fatty-acid--CoA ligase (tetradecanoate), lipid particle (No1)
   coenzyme A [lipid particle] + ATP [lipid particle] + myristate [lipid particle] + 0.0095785 prot_Q6C8Q3 [cytoplasm] -> diphosphate [lipid particle] + AMP [lipid particle] + myristoyl-CoA [lipid particle]
   Genes: YALI0D17864g

141. fatty-acid--CoA ligase (tetradecanoate), lipid particle (reversible) (No1)
   diphosphate [lipid particle] + AMP [lipid particle] + myristoyl-CoA [lipid particle] + 1.8372e-05 prot_Q6C8Q3 [cytoplasm] -> coenzyme A [lipid particle] + ATP [lipid particle] + myristate [lipid particle]
   Genes: YALI0D17864g

142. fatty-acid--CoA ligase (hexadecanoate), lipid particle (No1)
   coenzyme A [lipid particle] + ATP [lipid particle] + palmitate [lipid particle] + 0.0095785 prot_Q6C8Q3 [cytoplasm] -> diphosphate [lipid particle] + AMP [lipid particle] + palmitoyl-CoA [lipid particle]
   Genes: YALI0D17864g

143. fatty-acid--CoA ligase (hexadecanoate), lipid particle (reversible) (No1)
   diphosphate [lipid particle] + AMP [lipid particle] + palmitoyl-CoA [lipid particle] + 1.8372e-05 prot_Q6C8Q3 [cytoplasm] -> coenzyme A [lipid particle] + ATP [lipid particle] + palmitate [lipid particle]
   Genes: YALI0D17864g

144. fatty-acid--CoA ligase (hexadecenoate), lipid particle (No1)
   coenzyme A [lipid particle] + ATP [lipid particle] + palmitoleate [lipid particle] + 0.0095785 prot_Q6C8Q3 [cytoplasm] -> diphosphate [lipid particle] + AMP [lipid particle] + palmitoleoyl-CoA [lipid particle]
   Genes: YALI0D17864g

145. fatty-acid--CoA ligase (hexadecenoate), lipid particle (reversible) (No1)
   diphosphate [lipid particle] + AMP [lipid particle] + palmitoleoyl-CoA [lipid particle] + 1.8372e-05 prot_Q6C8Q3 [cytoplasm] -> coenzyme A [lipid particle] + ATP [lipid particle] + palmitoleate [lipid particle]
   Genes: YALI0D17864g

146. fatty-acid--CoA ligase (octadecanoate), lipid particle (No1)
   coenzyme A [lipid particle] + ATP [lipid particle] + stearate [lipid particle] + 0.0095785 prot_Q6C8Q3 [cytoplasm] -> diphosphate [lipid particle] + AMP [lipid particle] + stearoyl-CoA [lipid particle]
   Genes: YALI0D17864g

147. fatty-acid--CoA ligase (octadecanoate), lipid particle (reversible) (No1)
   diphosphate [lipid particle] + AMP [lipid particle] + stearoyl-CoA [lipid particle] + 1.8372e-05 prot_Q6C8Q3 [cytoplasm] -> coenzyme A [lipid particle] + ATP [lipid particle] + stearate [lipid particle]
   Genes: YALI0D17864g

148. fatty-acid--CoA ligase (octadecenoate), lipid particle (No1)
   coenzyme A [lipid particle] + ATP [lipid particle] + oleate [lipid particle] + 0.0095785 prot_Q6C8Q3 [cytoplasm] -> diphosphate [lipid particle] + AMP [lipid particle] + oleoyl-CoA [lipid particle]
   Genes: YALI0D17864g

149. fatty-acid--CoA ligase (octadecenoate), lipid particle (reversible) (No1)
   diphosphate [lipid particle] + AMP [lipid particle] + oleoyl-CoA [lipid particle] + 1.8372e-05 prot_Q6C8Q3 [cytoplasm] -> coenzyme A [lipid particle] + ATP [lipid particle] + oleate [lipid particle]
   Genes: YALI0D17864g

150. fatty-acid--CoA ligase (arachidate), cell envelope (No1)
   ATP [cell envelope] + coenzyme A [cell envelope] + arachidate [cell envelope] + 0.0095785 prot_Q6C8Q3 [cytoplasm] -> AMP [cell envelope] + diphosphate [cell envelope] + icosanoyl-CoA [cell envelope]
   Genes: YALI0D17864g

151. fatty-acid--CoA ligase (arachidate), cell envelope (reversible) (No1)
   AMP [cell envelope] + diphosphate [cell envelope] + icosanoyl-CoA [cell envelope] + 1.8372e-05 prot_Q6C8Q3 [cytoplasm] -> ATP [cell envelope] + coenzyme A [cell envelope] + arachidate [cell envelope]
   Genes: YALI0D17864g

152. fatty-acid--CoA ligase (behenate), cell envelope (No1)
   ATP [cell envelope] + coenzyme A [cell envelope] + behenate [cell envelope] + 0.0095785 prot_Q6C8Q3 [cytoplasm] -> AMP [cell envelope] + diphosphate [cell envelope] + docosanoyl-CoA [cell envelope]
   Genes: YALI0D17864g

153. fatty-acid--CoA ligase (behenate), cell envelope (reversible) (No1)
   AMP [cell envelope] + diphosphate [cell envelope] + docosanoyl-CoA [cell envelope] + 1.8372e-05 prot_Q6C8Q3 [cytoplasm] -> ATP [cell envelope] + coenzyme A [cell envelope] + behenate [cell envelope]
   Genes: YALI0D17864g

154. fatty-acid--CoA ligase (lignoceric acid), cell envelope (No1)
   ATP [cell envelope] + coenzyme A [cell envelope] + lignoceric acid [cell envelope] + 0.0095785 prot_Q6C8Q3 [cytoplasm] -> AMP [cell envelope] + diphosphate [cell envelope] + tetracosanoyl-CoA [cell envelope]
   Genes: YALI0D17864g

155. fatty-acid--CoA ligase (lignoceric acid), cell envelope (reversible) (No1)
   AMP [cell envelope] + diphosphate [cell envelope] + tetracosanoyl-CoA [cell envelope] + 1.8372e-05 prot_Q6C8Q3 [cytoplasm] -> ATP [cell envelope] + coenzyme A [cell envelope] + lignoceric acid [cell envelope]
   Genes: YALI0D17864g

156. fatty-acid--CoA ligase (cerotic acid), cell envelope (No1)
   ATP [cell envelope] + coenzyme A [cell envelope] + cerotic acid [cell envelope] + 0.0095785 prot_Q6C8Q3 [cytoplasm] -> AMP [cell envelope] + diphosphate [cell envelope] + hexacosanoyl-CoA [cell envelope]
   Genes: YALI0D17864g

157. fatty-acid--CoA ligase (cerotic acid), cell envelope (reversible) (No1)
   AMP [cell envelope] + diphosphate [cell envelope] + hexacosanoyl-CoA [cell envelope] + 1.8372e-05 prot_Q6C8Q3 [cytoplasm] -> ATP [cell envelope] + coenzyme A [cell envelope] + cerotic acid [cell envelope]
   Genes: YALI0D17864g

Subsystem: Fatty acid degradation